Sulfur metabolism - Tropicibacter oceani
KEGG pathway try00920
Organism: Tropicibacter oceani (Prokaryotes > Bacteria > Alphaproteobacteria > Tropicibacter)
Derived from the reference map by orthology, which does not show that the pathway is active here.
Class: Metabolism > Energy metabolism

Cysteine biosynthesis, serine => cysteine (module M00021, complete in this genome):
(1) L-Serine => O-Acetyl-L-serine. L-Serine + Acetyl-CoA <=> O-Acetyl-L-serine + CoA (R00586, EC 2.3.1.30). Catalysed by serine O-acetyltransferase: QF118_02575, cysE (QF118_11260).
(2) O-Acetyl-L-serine + Hydrogen sulfide => L-Cysteine. O-Acetyl-L-serine + Hydrogen sulfide <=> L-Cysteine + Acetate (R00897, EC 2.5.1.47). Catalysed by cysteine synthase: QF118_03960, QF118_14735.

Dimethylsulfoniopropionate (DMSP) degradation, demethylation pathway, DMSP => methanethiol (module M00990, partly present):
(1) S,S-Dimethyl-beta-propiothetin => 3-(Methylthio)propanoate. Reaction R10333. No gene is listed for this step.
(2) 3-(Methylthio)propanoate => 3-(Methylthio)propanoyl-CoA. ATP + 3-(Methylthio)propanoate + CoA <=> AMP + Diphosphate + 3-(Methylthio)propanoyl-CoA (R10820, EC 6.2.1.44). Catalysed by 3-(methylthio)propionyl---CoA ligase: QF118_08200, QF118_18560.
(3) 3-(Methylthio)propanoyl-CoA => 3-(Methylthio)acryloyl-CoA. 3-(Methylthio)propanoyl-CoA + Acceptor <=> 3-(Methylthio)acryloyl-CoA + Reduced acceptor (R11130, EC 1.3.99.41). Catalysed by 3-(methylsulfanyl)propanoyl-CoA dehydrogenase: QF118_04520, QF118_08980.
(4) 3-(Methylthio)acryloyl-CoA => Methanethiol + Acetaldehyde. 3-(Methylthio)acryloyl-CoA + 2 H2O <=> Acetaldehyde + Methanethiol + CoA + CO2 (R10936, EC 4.2.1.155). Catalysed by (methylthio)acryloyl-CoA hydratase: QF118_09170.

Further reactions:
- Sulfate <=> Adenylyl sulfate. ATP + Sulfate <=> Diphosphate + Adenylyl sulfate (R00529, EC 2.7.7.4). Catalysed by sulfate adenylyltransferase: QF118_01460.
- 3'-Phosphoadenylyl sulfate => Sulfite. Thioredoxin + 3'-Phosphoadenylyl sulfate <=> Thioredoxin disulfide + Sulfite + Adenosine 3',5'-bisphosphate (R02021, EC 1.8.4.8). Catalysed by phosphoadenosine phosphosulfate reductase: QF118_11750.
- Sulfite <=> Hydrogen sulfide. Hydrogen sulfide + 3 NADP+ + 3 H2O <=> Sulfite + 3 NADPH + 3 H+ (R00858, EC 1.8.1.2). Catalysed by sulfite reductase (NADPH) hemoprotein beta-component: QF118_11755.
- Thiosulfate => Sulfate. Thiosulfate + 5 H2O + 8 Ferricytochrome c <=> 2 Sulfate + 8 Ferrocytochrome c + 10 H+ (R10151). Catalysed by L-cysteine S-thiosulfotransferase: soxA (QF118_18150); L-cysteine S-thiosulfotransferase: soxX (QF118_18165); S-sulfosulfanyl-L-cysteine sulfohydrolase: soxB (QF118_18145); sulfane dehydrogenase subunit SoxC: soxC (QF118_18140); sulfur-oxidizing protein SoxY: soxY (QF118_18160); sulfur-oxidizing protein SoxZ: soxZ (QF118_18155); S-disulfanyl-L-cysteine oxidoreductase SoxD: QF118_18135.
- Hydrogen sulfide => Sulfur. Hydrogen sulfide + 2 Ferricytochrome c <=> Sulfur + 2 Ferrocytochrome c + 2 H+ (R09499, EC 1.8.2.3). Catalysed by sulfide dehydrogenase [flavocytochrome c] flavoprotein chain: QF118_18125.
- S,S-Dimethyl-beta-propiothetin <=> Dimethyl sulfide + Acrylic acid (R02574, EC 4.4.1.3). Catalysed by dimethylpropiothetin dethiomethylase: QF118_10895; dimethylpropiothetin dethiomethylase: QF118_07365.
- 3'-Phosphoadenylyl sulfate => Adenylyl sulfate. 3'-Phosphoadenylyl sulfate + H2O <=> Adenylyl sulfate + Orthophosphate (R00508, EC 3.1.3.7). Catalysed by 3'(2'), 5'-bisphosphate nucleotidase: cysQ (QF118_02230).
- O-Succinyl-L-homoserine + Hydrogen sulfide => Succinate + L-Homocysteine. O-Succinyl-L-homoserine + Hydrogen sulfide <=> L-Homocysteine + Succinate (R01288, EC 2.5.1.48, 2.5.1.-). Catalysed by cystathionine gamma-synthase: QF118_13145; O-succinylhomoserine sulfhydrylase: QF118_10130.
- Hydrogen sulfide => Polysulfide. n Hydrogen sulfide + n Quinone <=> Polysulfide + n Hydroquinone (R10152, EC 1.8.5.4). Catalysed by sulfide:quinone oxidoreductase: QF118_13090, QF118_14330.
- Sulfite => Sulfate. Sulfite + Quinone + H2O <=> Sulfate + Hydroquinone (R11487, EC 1.8.5.6). Catalysed by sulfite dehydrogenase (quinone) subunit SoeA: QF118_02520; sulfite dehydrogenase (quinone) subunit SoeB: QF118_02510; sulfite dehydrogenase (quinone) subunit SoeC: QF118_02505.
- Thiosulfate => Sulfite. Thiosulfate + Cyanide ion <=> Sulfite + Thiocyanate (R01931, EC 2.8.1.1). Catalysed by thiosulfate/3-mercaptopyruvate sulfurtransferase: sseA (QF118_04720).
- Acrylic acid <=> Propanoate (R13556, EC 1.3.-.-). Catalysed by acrylate reductase flavoprotein subunit: QF118_19155.
- L-Homoserine => O-Succinyl-L-homoserine. Succinyl-CoA + L-Homoserine <=> CoA + O-Succinyl-L-homoserine (R01777, EC 2.3.1.46). Catalysed by homoserine O-succinyltransferase/O-acetyltransferase: metA (QF118_12015).

Other genes on the map:
- QF118_18795: ABC transporter substrate-binding protein [K15551]
- QF118_18785: ABC transporter permease [K15552]
- QF118_18790: ABC transporter ATP-binding protein [K10831; EC 7.6.2.7]

Modules complete in this genome:
- Cysteine biosynthesis, serine => cysteine (M00021)
- Sulfur oxidation, SOX system, thiosulfate => sulfate (M00595)
